(S)-allantoin degradation in Pseudomonas saponiphila

Class: Nitrogen metabolism. Proteins placed by automatic annotation (unreviewed entries).

Member: ureidoglycolate lyase (EC 4.3.2.3). Genes: allA (SAMN05216178_1622, A0A1H4KYA9)
  (S)-ureidoglycolate = urea + glyoxylate [RHEA:11304]
